Organism: Brassica oleracea var. oleracea
Source: Boleracea_oleraceaCyc enzyme list, placed on PMN pathways by enzyme name (computationally predicted pathway/genome database)

Reactions in order:
1. (2E,6E)-farnesyl diphosphate => valencene + diphosphate (EC 4.2.3.73)
   enzyme: valencene synthase, encoded by Bo3g045640, Bo7g067770, Bo2g105190, Bo3g165550, Bo9g094260, Bo7g108080, Bo1g028540, Bo2g150250
2. (2E,6E)-farnesyl diphosphate => 7-epi-α-selinene + diphosphate (EC 4.2.3.86)
   no enzyme is linked to this step in the database

Genes (8): Bo3g045640, Bo7g067770, Bo2g105190, Bo3g165550, Bo9g094260, Bo7g108080, Bo1g028540, Bo2g150250

The pathway described above is: valencene and 7-epi-α-selinene biosynthesis

Identifier: PWY-6291
Synonyms: valencene and 7-epi-α-selinene biosynthesis
Pathway class: Aroma Compound Biosynthesis; Sesquiterpenoid Biosynthesis
Linked pathways: (2E,6E)-farnesyl diphosphate -> trans, trans-farnesyl diphosphate biosynthesis
Expected taxonomic range: cellular organisms
Expected taxonomic range: cellular organisms
References: PMID 15464152, 19359488

Summary (from the reference record of this pathway):
Citrus-based cosmetic products occupy an important place in fragrance related industrial products. One of the main flavor contributing agents is a sesquiterpene called Valencene and it is easily isolated from valencia organes. It is present in a number of plant species.The biosynthesis of this sesquiterpene is facilitated by occurance of the valencene synthase [PMID 15464152]. Valencene has been isolated from fungi also. In grapes anthers have been found to be the floral structures that produce high amounts of sesquiterpens, indicative of their role for pollination via the volatiles of floral scent [PMID 19359488]. This happens during teh prebloom period differeing significantly from flower scent volatiles that are produced during bloom and mainly attributed to other floral parts such as petals, the localization of the TPS and its products in the pollen is a new way of studying the biology of scent formation and its use in the natural biology of pollinator attractant.
